CTP biosynthesis via salvage pathway in Cyprinus carpio

Class: Pyrimidine metabolism. Proteins placed by automatic annotation (unreviewed entries).

Sub-pathway: CTP from cytidine
Step 1 of 3: uridine/cytidine kinase (EC 2.7.1.48). Genes: LOC109048805 (A0A8C1GDA9), ENSCCRG00010012440.1 (A0A8C1JDW4), LOC109048778 (A0A8C1JWW7), ENSCCRG00010017277.1 (A0A8C1K1N6), LOC109056415 (A0A8C1L4E4), ENSCCRG00010024796.1 (A0A8C1L8C0), ENSCCRG00010030258.1 (A0A8C1M0X2), LOC109053767 (A0A8C1MXH7), uckl1a (A0A8C1P0K9), ENSCCRG00010038348.1 (A0A9R1SR02)
  uridine + ATP = UMP + ADP + H(+) [RHEA:16825]
  cytidine + ATP = CMP + ADP + H(+) [RHEA:24674]
Step 1 of 3: uridine/cytidine kinase (EC 2.7.1.48). Genes: ENSCCRG00010017277.1 (A0A8C1E804), ENSCCRG00010012440.1 (A0A8C1JDP9), LOC109048778 (A0A8C1JWH1), ENSCCRG00010024796.1 (A0A8C1LC48), LOC109053767 (A0A8C1MYJ4), uckl1a (A0A8C1NZS4), ENSCCRG00010045437.1 (A0A8C1P8Q0), ENSCCRG00010030258.1 (A0A8C1QWB5), ENSCCRG00010038348.1 (A0A8C2A3Z3), LOC109048805 (A0A8C2DJB4)
  cytidine + ATP = CMP + ADP + H(+) [RHEA:24674]
  uridine + ATP = UMP + ADP + H(+) [RHEA:16825]
